Organism: Cicer arietinum
Source: PlantRegMap
Method: promoter scan with the factor's binding motif, no further support

Genes with the motif in their promoter (321):
LOC101491094, LOC101506464, LOC101501941, LOC101502913, LOC101488916, LOC101496130, LOC101509766, LOC101488526, LOC101492087, LOC101515129, LOC101507235, LOC101510070, HP3, LOC101508261, LOC101502583, LOC101490076, LOC101498854, LOC101509428, LOC101505878, LOC101512273, LOC101509704, LOC101501434, LOC101492432, LOC101496053, LOC101498154,
LOC101499823, LOC101514677, LOC101508024, LOC101498571, LOC101509452, LOC101489553, LOC101494189, LOC101511554, LOC101510895, LOC101511660, LOC101489454, LOC101494428, LOC101489015, LOC101496517, LOC101490638, LOC101501054, LOC101503386, LOC101506554, LOC105852374, LOC101496070, LOC101504473, LOC101511328, LOC101507516, LOC101498764, LOC101498372,
LOC101493333, LOC101508725, LOC101515265, LOC101493811, LOC101491506, LOC105852664, LOC101509745, LOC101509237, LOC101503671, LOC101496067, LOC101495619, LOC101496145, LOC101491477, LOC105851206, LOC101512982, LOC101499714, LOC101490522, LOC101492654, LOC105851546, LOC101510878, LOC101489485, LOC101496823, LOC101507815, LOC101498823, LOC101501612,
LOC101496688, LOC101513381, LOC101506844, LOC101500248, LOC101494557, LOC105851841, LOC101492083, LOC101498967, LOC105852291, LOC101499138, LOC101511054, LOC101510022, LOC101491813, LOC101514737, LOC101496915, LOC101509631, TRNAH-GUG, LOC101488395, LOC101498072, LOC105851723, LOC101508626, LOC105852986, LOC101497206, LOC101512567, LOC101493149,
LOC101493790, LOC101514754, LOC101511868, LOC101496591, LOC101506135, LOC101514284, LOC101491707, LOC101510968, LOC105851672, LOC101515278, LOC101490768, LOC101492029, LOC101508607, LOC101489824, LOC101505379, LOC101490734, LOC101489926, LOC101488269, LOC105852415, LOC101488873, LOC101513455, LOC101495735, LOC101501836, LOC101514881, LOC101490727,
LOC101510832, LOC101508623, LOC101502772, LOC101514952, LOC101512349, LOC101494257, LOC101489691, LOC101505549, LOC105852908, LOC101490951, LOC101504010, LOC101491432, LOC101488633, LOC101510716, LOC101493798, LOC105851941, LOC101509449, LOC101502888, LOC101504352, LOC101510824, LOC101507409, LOC101491162, LOC105851395, LOC101489138, LOC105851552,
LOC101492677, LOC101493167, LOC101512952, LOC101490198, LOC101510971, LOC101488974, LOC101498400, UGT89B5, LOC105852329, LOC105852521, LOC105851106, LOC101488484, LOC101493567, LOC101489703, LOC101511079, LOC101491382, LOC105852356, LOC101494506, LOC101496668, LOC105851496, LOC101507133, LOC101496705, LOC101490528, LOC101506427, LOC101490133,
LOC101508304, LOC101515303, LOC101494131, LOC101490787, LOC101496460, LOC101502135, LOC105852767, LOC101493692, LOC101502562, LOC101498673, LOC101504830, LOC101501847, LOC101506163, LOC101514707, LOC101502072, LOC101496519, LOC101501718, LOC101506117, LOC101492528, LOC101512029, LOC101511805, LOC101510963, LOC101503392, LOC101497739, LOC105851969,
LOC101515562, LOC101515160, LOC101512038, LOC105852225, LOC101506564, LOC101505904, LOC101503819, LOC101509467, LOC101513104, LOC105851086, LOC101493791, LOC101494068, LOC101502214, LOC101499005, LOC101512494, LOC101503664, LOC101502527, LOC101500466, LOC101511734, LOC101502086, LOC101500445, LOC101494894, LOC101500270, LOC101515005, LOC101491441,
LOC101505332, LOC101513149, LOC101506894, LOC105851676, LOC101501479, LOC101512701, LOC105851543, LOC101491641, LOC101498028, LOC101504697, LOC105851764, LOC101500365, LOC101498705, LOC101514428, LOC101504651, LOC101494228, LOC101489588, LOC101497790, LOC101491594, LOC101506342, LOC101502682, LOC101499301, LOC101510831, LOC105852453, LOC101502240,
LOC101495103, LOC101498039, LOC101488591, TRNAR-ACG, LOC101493893, LOC101488755, LOC105852122, LOC101497742, LOC101512210, LOC101510725, LOC101491731, LOC101490001, LOC101512586, LOC101491017, LOC101511026, LOC101492859, LOC101493340, LOC101498896, LOC101495570, LOC101507111, LOC101508012, LOC101490788, LOC101515702, LOC101494310, LOC101492376,
LOC101498523, LOC105852378, LOC101512951, LOC101503898, LOC101506623, LOC101488726, LOC101509973, LOC101510584, LOC101493178, LOC101514965, LOC101509012, LOC105852830, LOC101497069, LOC101508737, LOC101494220, LOC101496010, LOC101502564, LOC101496485, LOC101512796, LOC101492226, LOC101511179, LOC101512763, LOC101505009, LOC105852218, LOC101489192,
LOC101497360, LOC101515677, TRNAK-CUU, LOC101489611, LOC101510060, LOC101489644, LOC101506157, LOC101503851, LOC101512669, LOC101503223, LOC101500264, LOC101501755, LOC101508379, LOC101496618, LOC101489393, LOC101504838, LOC101512144, LOC101508177, LOC101504144, LOC101503754, LOC101488336

Regulon: LOC101507272 targets
